Organism: Eubosmina coregoni. Proteins placed by automatic annotation (unreviewed entries).

Sub-pathway: L-methionine from S-methyl-5-thio-alpha-D-ribose 1-phosphate
Step 2 of 6: methylthioribulose 1-phosphate dehydratase (EC 4.2.1.109). Genes: EOG090X0D1G (A0A4Y7LM60)
  5-(methylsulfanyl)-D-ribulose 1-phosphate = 5-methylsulfanyl-2,3-dioxopentyl phosphate + H2O [RHEA:15549]

Pathway: L-methionine biosynthesis via salvage pathway (amino-acid biosynthesis) in Eubosmina coregoni.
